Organism: Thalassospira xianhensis MCCC 1A02616. Proteins placed by automatic annotation (unreviewed entries).

Sub-pathway: acetoacetate from (S)-3-hydroxy-3-methylglutaryl-CoA
Step 1 of 1: hydroxymethylglutaryl-CoA lyase (EC 4.1.3.4). Genes: TH5_06180 (A0A367UEI3)
  (3S)-3-hydroxy-3-methylglutaryl-CoA = acetoacetate + acetyl-CoA [RHEA:24404]

Pathway: (S)-3-hydroxy-3-methylglutaryl-CoA degradation (metabolic intermediate metabolism) in Thalassospira xianhensis MCCC 1A02616.
